One subsystem of AGORA2 Oceanobacillus caeni HM6, a genome-scale metabolic model of Oceanobacillus caeni HM6, version 2.01: 161 reactions and 134 genes (part 2 of 2).
Reactions are grouped by the subsystem they have in other AGORA2 strains.

- Glycylleucine [extracellular] + H+ [extracellular] -> Glycylleucine [cytoplasm] + H+ [cytoplasm]. Transport of Glycylleucine by the Apical Pept1 Amino Acid Transporters, encoded by AFL42_RS04985 or AFL42_RS01475 or AFL42_RS14385 or AFL42_RS14395 or AFL42_RS01465 or AFL42_RS01480 or AFL42_RS04990 or AFL42_RS14390 or AFL42_RS02545 or AFL42_RS03135 or AFL42_RS01460 or AFL42_RS05005 or AFL42_RS14405.
- ATP [cytoplasm] + Glycyl-L-methionine [extracellular] + H2O [cytoplasm] -> ADP [cytoplasm] + Glycyl-L-methionine [cytoplasm] + H+ [cytoplasm] + phosphate [cytoplasm]. Glycyl-L-methionine transport via ABC system, encoded by AFL42_RS01475 or AFL42_RS04985 or AFL42_RS14385 or AFL42_RS14395 or AFL42_RS01465 or AFL42_RS14390 or AFL42_RS04990 or AFL42_RS01480 or AFL42_RS03135 or AFL42_RS02545 or AFL42_RS14405 or AFL42_RS05005 or AFL42_RS01460.
- ATP [cytoplasm] + Glycylphenylalanine [extracellular] + H2O [cytoplasm] -> ADP [cytoplasm] + Glycylphenylalanine [cytoplasm] + H+ [cytoplasm] + phosphate [cytoplasm]. Glycyl-L-phenylalanine transport via ABC system, encoded by AFL42_RS14385 or AFL42_RS01475 or AFL42_RS04985 or AFL42_RS01465 or AFL42_RS14395 or AFL42_RS04990 or AFL42_RS14390 or AFL42_RS01480 or AFL42_RS03135 or AFL42_RS02545 or AFL42_RS01460 or AFL42_RS05005 or AFL42_RS14405.
- ATP [cytoplasm] + Glycylproline [extracellular] + H2O [cytoplasm] -> ADP [cytoplasm] + Glycylproline [cytoplasm] + H+ [cytoplasm] + phosphate [cytoplasm]. Glycyl-L-proline transport via ABC system, encoded by AFL42_RS04985 or AFL42_RS01475 or AFL42_RS14385 or AFL42_RS14395 or AFL42_RS01465 or AFL42_RS01480 or AFL42_RS14390 or AFL42_RS04990 or AFL42_RS02545 or AFL42_RS03135 or AFL42_RS14405 or AFL42_RS05005 or AFL42_RS01460.
- ATP [cytoplasm] + Glycyl-L-tyrosine [extracellular] + H2O [cytoplasm] -> ADP [cytoplasm] + Glycyl-L-tyrosine [cytoplasm] + H+ [cytoplasm] + phosphate [cytoplasm]. Glycyl-L-tyrosine transport via ABC system, encoded by AFL42_RS14385 or AFL42_RS01475 or AFL42_RS04985 or AFL42_RS01465 or AFL42_RS14395 or AFL42_RS01480 or AFL42_RS04990 or AFL42_RS14390 or AFL42_RS03135 or AFL42_RS02545 or AFL42_RS01460 or AFL42_RS05005 or AFL42_RS14405.
- H2O [extracellular] <-> H2O [cytoplasm]. H2O Transport via Diffusion, no gene assigned.
- ATP [cytoplasm] + H2O [cytoplasm] + Protoheme [extracellular] -> ADP [cytoplasm] + H+ [cytoplasm] + Protoheme [cytoplasm] + phosphate [cytoplasm]. Heme transport via ABC system (EC 3.6.3.41), no gene assigned.
- ATP [cytoplasm] + H2O [cytoplasm] + hexanesulfonate [extracellular] -> ADP [cytoplasm] + H+ [cytoplasm] + hexanesulfonate [cytoplasm] + phosphate [cytoplasm]. hexanesulfonate transport via ABC system, encoded by unknown gene and AFL42_RS02030 and AFL42_RS02035.
- ATP [cytoplasm] + H2O [cytoplasm] + Hg2+ [cytoplasm] -> ADP [cytoplasm] + H+ [cytoplasm] + Hg2+ [extracellular] + phosphate [cytoplasm]. Mercury (Hg+2) ABC transporter, encoded by AFL42_RS01195 or AFL42_RS02925 or AFL42_RS01210 or AFL42_RS13265.
- Hypoxanthine [extracellular] <-> Hypoxanthine [cytoplasm]. Hypoxanthine Transport, encoded by AFL42_RS00555 or AFL42_RS11980 or AFL42_RS05160.
- ATP [cytoplasm] + H2O [cytoplasm] + L-isoleucine [extracellular] -> ADP [cytoplasm] + H+ [cytoplasm] + L-isoleucine [cytoplasm] + phosphate [cytoplasm]. L-isoleucine transport via ABC system, encoded by AFL42_RS01780 or AFL42_RS01770 or AFL42_RS01775 or AFL42_RS01790 or AFL42_RS01785 or AFL42_RS01795.
- H+ [extracellular] + L-isoleucine [extracellular] <-> H+ [cytoplasm] + L-isoleucine [cytoplasm]. L-isoleucine reversible transport via proton symport, encoded by AFL42_RS08955 or AFL42_RS14380.
- H+ [extracellular] + myo-inositol [extracellular] <-> H+ [cytoplasm] + myo-inositol [cytoplasm]. Transport of Inositol via Proton Symport (EC 2.6.1.42), encoded by AFL42_RS02690.
- ATP [cytoplasm] + H2O [cytoplasm] + Isethionic acid [extracellular] -> ADP [cytoplasm] + H+ [cytoplasm] + Isethionic acid [cytoplasm] + phosphate [cytoplasm]. isethionate transport via ABC system, encoded by unknown gene and AFL42_RS02030 and AFL42_RS02035.
- L-cysteate(1-) [extracellular] + ATP [cytoplasm] + H2O [cytoplasm] -> L-cysteate(1-) [cytoplasm] + ADP [cytoplasm] + H+ [cytoplasm] + phosphate [cytoplasm]. L-cysteate transport via ABC system, encoded by AFL42_RS02035 and unknown gene and AFL42_RS02030.
- ATP [cytoplasm] + H2O [cytoplasm] + L-leucine [extracellular] -> ADP [cytoplasm] + H+ [cytoplasm] + L-leucine [cytoplasm] + phosphate [cytoplasm]. L-leucine transport via ABC system, encoded by AFL42_RS01780 or AFL42_RS01775 or AFL42_RS01770 or AFL42_RS01790 or AFL42_RS01785 or AFL42_RS01795.
- H+ [extracellular] + L-leucine [extracellular] <-> H+ [cytoplasm] + L-leucine [cytoplasm]. L-leucine reversible transport via proton symport, encoded by AFL42_RS14380 or AFL42_RS08955.
- H+ [extracellular] + L-lysine [cytoplasm] <-> H+ [cytoplasm] + L-lysine [extracellular]. L-lysine transport out via proton antiport reversible, encoded by AFL42_RS01275 or AFL42_RS15725.
- ATP [cytoplasm] + H2O [cytoplasm] + Maltohexaose [extracellular] -> ADP [cytoplasm] + H+ [cytoplasm] + Maltohexaose [cytoplasm] + phosphate [cytoplasm]. maltohexaose transport via ABC system, encoded by AFL42_RS00700 or AFL42_RS00695 or AFL42_RS02755 or AFL42_RS00705.
- ATP [cytoplasm] + H2O [cytoplasm] + maltotriose [extracellular] -> ADP [cytoplasm] + H+ [cytoplasm] + maltotriose [cytoplasm] + phosphate [cytoplasm]. Maltotriose transport via ABC system (EC 3.6.3), encoded by (AFL42_RS00705 or AFL42_RS02755) and unknown gene and AFL42_RS00695 and AFL42_RS00700.
- ATP [cytoplasm] + H2O [cytoplasm] + Maltose [extracellular] -> ADP [cytoplasm] + H+ [cytoplasm] + Maltose [cytoplasm] + phosphate [cytoplasm]. maltose transport via ABC system (EC 3.6.3.19), encoded by (AFL42_RS05180 and AFL42_RS05170 and AFL42_RS05175) or AFL42_RS00460 or AFL42_RS11445 or ((AFL42_RS00705 or AFL42_RS02755) and AFL42_RS00700 and AFL42_RS00695).
- Maltose [extracellular] + Phosphoenolpyruvate [cytoplasm] -> Maltose 6-phosphate [cytoplasm] + Pyruvate [cytoplasm]. maltose transport via PEP:Pyr PTS, encoded by unknown genes and (AFL42_RS09305 or AFL42_RS01315) and unknown gene.
- ATP [cytoplasm] + H2O [cytoplasm] + D-Mannose [extracellular] -> ADP [cytoplasm] + H+ [cytoplasm] + D-Mannose [cytoplasm] + phosphate [cytoplasm]. mannose transport via ABC transporter, no gene assigned.
- D-Mannose [extracellular] + Phosphoenolpyruvate [cytoplasm] -> D-Mannose 6-phosphate [cytoplasm] + Pyruvate [cytoplasm]. D-mannose transport via PEP:Pyr PTS, encoded by AFL42_RS12655 and unknown gene and AFL42_RS12655 and AFL42_RS12655 and (AFL42_RS01315 or AFL42_RS09305).
- ATP [cytoplasm] + H2O [cytoplasm] + L-methionyl-L-alanine [extracellular] -> ADP [cytoplasm] + H+ [cytoplasm] + L-methionyl-L-alanine [cytoplasm] + phosphate [cytoplasm]. L-methionyl-L-alanine transport via ABC system, encoded by AFL42_RS14385 or AFL42_RS04985 or AFL42_RS01475 or AFL42_RS01465 or AFL42_RS14395 or AFL42_RS01480 or AFL42_RS14390 or AFL42_RS04990 or AFL42_RS03135 or AFL42_RS02545 or AFL42_RS14405 or AFL42_RS05005 or AFL42_RS01460.
- ATP [cytoplasm] + H2O [cytoplasm] + D-Methionine [extracellular] -> ADP [cytoplasm] + H+ [cytoplasm] + D-Methionine [cytoplasm] + phosphate [cytoplasm]. D-methionine transport via ABC system, encoded by unknown gene and AFL42_RS00990 and AFL42_RS00995.
- ATP [cytoplasm] + H2O [cytoplasm] + L-Methionine Sulfoxide [extracellular] -> ADP [cytoplasm] + H+ [cytoplasm] + L-Methionine Sulfoxide [cytoplasm] + phosphate [cytoplasm]. L-methionine S-oxide transport via ABC system, encoded by AFL42_RS00995 and unknown gene and AFL42_RS00990.
- ATP [cytoplasm] + H2O [cytoplasm] + L-methionine-R-sulfoxide [extracellular] -> ADP [cytoplasm] + H+ [cytoplasm] + L-methionine-R-sulfoxide [cytoplasm] + phosphate [cytoplasm]. L-methionine R-oxide transport via ABC system, encoded by AFL42_RS00990 and unknown gene and AFL42_RS00995.
- ATP [cytoplasm] + H2O [cytoplasm] + L-methionine [extracellular] -> ADP [cytoplasm] + H+ [cytoplasm] + L-methionine [cytoplasm] + phosphate [cytoplasm]. L-methionine transport via ABC system, encoded by AFL42_RS00990 and unknown gene and AFL42_RS00995.
- D-Mannitol [extracellular] + Phosphoenolpyruvate [cytoplasm] -> D-Mannitol 1-phosphate [cytoplasm] + Pyruvate [cytoplasm]. mannitol transport via PEP:Pyr PTS, encoded by unknown genes and (AFL42_RS09305 or AFL42_RS01315).
- ATP [cytoplasm] + H2O [cytoplasm] + Mn2+ [extracellular] -> ADP [cytoplasm] + H+ [cytoplasm] + Mn2+ [cytoplasm] + phosphate [cytoplasm]. manganese transport via ABC system (EC 3.6.3.35), encoded by (AFL42_RS01160 or AFL42_RS01185) and AFL42_RS01180 and unknown gene and (AFL42_RS01175 or AFL42_RS01170).
- H+ [extracellular] + Mn2+ [extracellular] -> H+ [cytoplasm] + Mn2+ [cytoplasm]. manganese transport in via proton symport, encoded by AFL42_RS02305.
- ATP [cytoplasm] + H2O [cytoplasm] + 3-(n-Morpholino)Propanesulfonic Acid [extracellular] -> ADP [cytoplasm] + H+ [cytoplasm] + 3-(n-Morpholino)Propanesulfonic Acid [cytoplasm] + phosphate [cytoplasm]. MOPS transport via ABC system, encoded by AFL42_RS02035 and unknown gene and AFL42_RS02030.
- ATP [cytoplasm] + H2O [cytoplasm] + methanesulfonate [extracellular] -> ADP [cytoplasm] + H+ [cytoplasm] + methanesulfonate [cytoplasm] + phosphate [cytoplasm]. methanesulfonate transport via ABC system (periplasm), encoded by AFL42_RS02035 and AFL42_RS02030 and unknown gene.
- H+ [cytoplasm] + Nicotinate [cytoplasm] <-> H+ [extracellular] + Nicotinate [extracellular]. Nicotinic acid transport by proton symport reversible, no gene assigned.
- H+ [extracellular] + Sodium [cytoplasm] <-> H+ [cytoplasm] + Sodium [extracellular]. Sodium Proton Antiporter (H:Na Is 1:1), encoded by AFL42_RS15115.
- Ammonium [extracellular] <-> Ammonium [cytoplasm]. Transport of Ammonium ion (EC 3.2.1.18), no gene assigned.
- H+ [extracellular] + Nitrite [extracellular] <-> H+ [cytoplasm] + Nitrite [cytoplasm]. nitrite transport in via proton symport, reversible, encoded by AFL42_RS08150.
- H+ [extracellular] + Nitrate [extracellular] -> H+ [cytoplasm] + Nitrate [cytoplasm]. nitrate transport in via proton symport, encoded by AFL42_RS08150.
- O2 [extracellular] -> O2 [cytoplasm]. O2 transport in via diffusion, no gene assigned.
- H+ [extracellular] + octadecanoate (n-C18:0) [extracellular] -> H+ [cytoplasm] + octadecanoate (n-C18:0) [cytoplasm]. Octadecanoate transport via proton symport, no gene assigned.
- oxalate(2-) [cytoplasm] -> oxalate(2-) [extracellular]. Oxalate secretion by diffusion, no gene assigned.
- ATP [cytoplasm] + H2O [cytoplasm] + Lead [cytoplasm] -> ADP [cytoplasm] + H+ [cytoplasm] + Lead [extracellular] + phosphate [cytoplasm]. Lead (Pb+2) ABC transporter, encoded by AFL42_RS02925 or AFL42_RS01195 or AFL42_RS01210 or AFL42_RS13265.
- H+ [extracellular] + L-phenylalanine [extracellular] <-> H+ [cytoplasm] + L-phenylalanine [cytoplasm]. L-phenylalanine reversible transport via proton symport, no gene assigned.
- ATP [cytoplasm] + H2O [cytoplasm] + phosphate [extracellular] -> ADP [cytoplasm] + H+ [cytoplasm] + 2 phosphate [cytoplasm]. phosphate transport via ABC system (EC 3.6.3.27), encoded by AFL42_RS05805 and AFL42_RS05810 and AFL42_RS05815 and AFL42_RS05800.
- H+ [extracellular] + phosphate [extracellular] -> H+ [cytoplasm] + phosphate [cytoplasm]. PIt6b irreversible, encoded by AFL42_RS10480.
- 3 Sodium [extracellular] + phosphate [extracellular] -> 3 Sodium [cytoplasm] + phosphate [cytoplasm]. PIt7ir, encoded by AFL42_RS08100.
- Sodium [extracellular] + (R)-Pantothenate [extracellular] -> Sodium [cytoplasm] + (R)-Pantothenate [cytoplasm]. Pantothenate sodium symporter, encoded by AFL42_RS09425.
- H+ [cytoplasm] + Diphosphate [cytoplasm] -> H+ [extracellular] + Diphosphate [extracellular]. Diphosphate export via proton symport, encoded by AFL42_RS10480.
- L-proline [extracellular] <-> L-proline [cytoplasm]. Transport of Proline via Pat4, encoded by AFL42_RS08860.
- ATP [cytoplasm] + H2O [cytoplasm] + L-proline [extracellular] -> ADP [cytoplasm] + H+ [cytoplasm] + phosphate [cytoplasm] + L-proline [cytoplasm]. L-proline transport via ABC system, encoded by AFL42_RS03315.
- H+ [extracellular] + L-proline [extracellular] -> H+ [cytoplasm] + L-proline [cytoplasm]. L proline transport in via proton symport, encoded by AFL42_RS08860.
- Sodium [extracellular] + L-proline [extracellular] -> Sodium [cytoplasm] + L-proline [cytoplasm]. Na+/Proline-L Symporter, encoded by AFL42_RS16105 or AFL42_RS16355 or AFL42_RS15305.
- H+ [extracellular] + Riboflavin [extracellular] <-> H+ [cytoplasm] + Riboflavin [cytoplasm]. riboflavin transport in via proton symport reversible, encoded by AFL42_RS11750.
- Phosphoenolpyruvate [cytoplasm] + Salicin [extracellular] -> Pyruvate [cytoplasm] + Salicin 6-phosphate [cytoplasm]. salicin transport via PEP:Pyr PTS, encoded by unknown gene and (AFL42_RS09305 or AFL42_RS01315) and unknown genes.
- Phosphoenolpyruvate [cytoplasm] + D-glucitol [extracellular] -> Pyruvate [cytoplasm] + D-Sorbitol 6-phosphate [cytoplasm]. D sorbitol transport via PEPPyr PTS, encoded by unknown gene and AFL42_RS09335 and (AFL42_RS01315 or AFL42_RS09305) and AFL42_RS09325 and AFL42_RS09330.
- H+ [extracellular] + D-glucitol [extracellular] <-> H+ [cytoplasm] + D-glucitol [cytoplasm]. D sorbitol transport in via proton symport, no gene assigned.
- H+ [extracellular] + L-serine [extracellular] <-> H+ [cytoplasm] + L-serine [cytoplasm]. L-serine reversible transport via proton symport, no gene assigned.
- ATP [cytoplasm] + H2O [cytoplasm] + Siroheme [extracellular] -> ADP [cytoplasm] + H+ [cytoplasm] + phosphate [cytoplasm] + Siroheme [cytoplasm]. Siroheme transport via ABC system, no gene assigned.
- H+ [extracellular] + sulfate [extracellular] <-> H+ [cytoplasm] + sulfate [cytoplasm]. sulfate transport in via proton symport, encoded by AFL42_RS16085.
- ATP [cytoplasm] + H2O [cytoplasm] + Spermidine [extracellular] -> ADP [cytoplasm] + H+ [cytoplasm] + phosphate [cytoplasm] + Spermidine [cytoplasm]. spermidine transport via ABC system (EC 3.6.3.31), no gene assigned.
- H+ [extracellular] + Succinate [extracellular] <-> H+ [cytoplasm] + Succinate [cytoplasm]. succinate transport via proton symport, no gene assigned.
- Phosphoenolpyruvate [cytoplasm] + Sucrose [extracellular] -> Pyruvate [cytoplasm] + Sucrose 6-phosphate [cytoplasm]. sucrose transport via PEP:Pyr PTS (EC 2.7.1.69), encoded by unknown genes and (AFL42_RS09305 or AFL42_RS01315).
- ATP [cytoplasm] + H2O [cytoplasm] + sulfoacetate [extracellular] -> ADP [cytoplasm] + H+ [cytoplasm] + phosphate [cytoplasm] + sulfoacetate [cytoplasm]. sulfoacetate transport via ABC system, encoded by AFL42_RS02030 and unknown gene and AFL42_RS02035.
- ATP [cytoplasm] + H2O [cytoplasm] + Taurine [extracellular] -> ADP [cytoplasm] + H+ [cytoplasm] + phosphate [cytoplasm] + Taurine [cytoplasm]. taurine transport via ABC system (EC 3.6.3.36), encoded by (AFL42_RS02030 and unknown gene and AFL42_RS02035) or AFL42_RS02400.
- ATP [cytoplasm] + H2O [cytoplasm] + Thiamin [extracellular] -> ADP [cytoplasm] + H+ [cytoplasm] + phosphate [cytoplasm] + Thiamin [cytoplasm]. thiamine transport via ABC system, encoded by AFL42_RS10215 and AFL42_RS10200 and AFL42_RS10210.
- H+ [cytoplasm] + Thiamin [extracellular] <-> H+ [extracellular] + Thiamin [cytoplasm]. Thiamine Transport in via Proton Antiport, encoded by AFL42_RS15980.
- Phosphoenolpyruvate [cytoplasm] + Trehalose [extracellular] -> Pyruvate [cytoplasm] + alpha,alpha-Trehalose 6-phosphate [cytoplasm]. trehalose transport via PEP:Pyr PTS (EC 2.7.1.69), encoded by unknown gene and AFL42_RS08825 and AFL42_RS08825 and (AFL42_RS01315 or AFL42_RS09305).
- H+ [extracellular] + L-tryptophan [extracellular] <-> H+ [cytoplasm] + L-tryptophan [cytoplasm]. L-tryptophan reversible transport via proton symport, encoded by AFL42_RS00355.
- H+ [extracellular] + L-tyrosine [extracellular] <-> H+ [cytoplasm] + L-tyrosine [cytoplasm]. L-tyrosine reversible transport via proton symport, no gene assigned.
- H+ [extracellular] + uracil [extracellular] -> H+ [cytoplasm] + uracil [cytoplasm]. uracil transport in via proton symport, encoded by AFL42_RS15980.
- ATP [cytoplasm] + H2O [cytoplasm] + L-valine [extracellular] -> ADP [cytoplasm] + H+ [cytoplasm] + phosphate [cytoplasm] + L-valine [cytoplasm]. L-valine transport via ABC system, encoded by AFL42_RS01780 or AFL42_RS01775 or AFL42_RS01770 or AFL42_RS01790 or AFL42_RS01785 or AFL42_RS01795.
- H+ [extracellular] + L-valine [extracellular] <-> H+ [cytoplasm] + L-valine [cytoplasm]. L-valine reversible transport via proton symport, encoded by AFL42_RS08955 or AFL42_RS14380.
- H+ [extracellular] + Xanthine [extracellular] -> H+ [cytoplasm] + Xanthine [cytoplasm]. xanthine transport in via proton symport, encoded by AFL42_RS00715 or AFL42_RS12145.
- ATP [cytoplasm] + H2O [cytoplasm] + aldehydo-D-xylose [extracellular] -> ADP [cytoplasm] + H+ [cytoplasm] + phosphate [cytoplasm] + aldehydo-D-xylose [cytoplasm]. D-xylose transport via ABC system, no gene assigned.
- L-glutamate [extracellular] + Sodium [extracellular] -> L-glutamate [cytoplasm] + Sodium [cytoplasm]. Major Facilitator (Mfs) Tcdb:2.A.18.6.3, encoded by AFL42_RS03505 or AFL42_RS14885 or AFL42_RS05585.
- Chloride [extracellular] <-> Chloride [cytoplasm]. Major Facilitator(MFS) TCDB:2.A.1.14.6, no gene assigned.
- ATP [cytoplasm] + Cu2+ [extracellular] + H2O [cytoplasm] -> ADP [cytoplasm] + Cu2+ [cytoplasm] + H+ [cytoplasm] + phosphate [cytoplasm]. Copper transport via ABC system (EC 3.6.3.4), encoded by AFL42_RS01210 or AFL42_RS13265 or AFL42_RS02925 or AFL42_RS01195.
- ATP [cytoplasm] + Cu2+ [cytoplasm] + H2O [cytoplasm] -> ADP [cytoplasm] + Cu2+ [extracellular] + H+ [cytoplasm] + phosphate [cytoplasm]. Copper export via ATPase (EC 3.6.3, 3.6.3.4), encoded by AFL42_RS02925 or AFL42_RS01195 or AFL42_RS13265 or AFL42_RS01210.
- ATP [cytoplasm] + H2O [cytoplasm] + magnesium [extracellular] -> ADP [cytoplasm] + H+ [cytoplasm] + magnesium [cytoplasm] + phosphate [cytoplasm]. magnesium transport via ABC system (EC 3.6.3.2), no gene assigned.
- magnesium [cytoplasm] <-> magnesium [extracellular]. magnesium transport in/out via permease (no H+), encoded by AFL42_RS02580.
- ATP [cytoplasm] + H2O [cytoplasm] + D-ribose [cytoplasm] -> ADP [cytoplasm] + H+ [cytoplasm] + phosphate [cytoplasm] + D-ribose [extracellular]. D-ribose transport out via ABC system, encoded by AFL42_RS02180 and AFL42_RS02195 and AFL42_RS02190 and AFL42_RS02185.
- ATP [cytoplasm] + H2O [cytoplasm] + D-ribose [extracellular] -> ADP [cytoplasm] + H+ [cytoplasm] + phosphate [cytoplasm] + D-ribose [cytoplasm]. D-ribose transport via ABC system (EC 3.6.3.17), encoded by AFL42_RS02180 and AFL42_RS02190 and AFL42_RS02185 and AFL42_RS02195.

Subsystem: Transport, extracellular